MapMan bin: RNA processing > RNA surveillance > exosome complex > EXO9 core complex > component RRP42
Species: Triticum aestivum
Database: MapMan bin assignment (PLAZA 5.0)
Identifier: 16.4.1.1.3
Parent bin: RNA processing > RNA surveillance > exosome complex > EXO9 core complex

Genes assigned to this bin (3):
- LOC123147409 (exosome complex component RRP42)
- LOC123160300 (exosome complex component RRP42)
- LOC123168189 (exosome complex component RRP42)
